Thyroid hormone biosynthesis in Antrostomus carolinensis

Class: Hormone biosynthesis. Proteins placed by automatic annotation (unreviewed entries).

Member: iodide peroxidase (EC 1.11.1.8). Genes: N321_14233 (A0A094KX07)
  [thyroglobulin]-3-iodo-L-tyrosine + iodide + H2O2 + H(+) = [thyroglobulin]-3,5-diiodo-L-tyrosine + 2 H2O [RHEA:48960]
  2 iodide + H2O2 + 2 H(+) = diiodine + 2 H2O [RHEA:23336]
  2 [thyroglobulin]-3,5-diiodo-L-tyrosine + H2O2 = [thyroglobulin]-L-thyroxine + [thyroglobulin]-dehydroalanine + 2 H2O [RHEA:48964]
  [thyroglobulin]-L-tyrosine + iodide + H2O2 + H(+) = [thyroglobulin]-3-iodo-L-tyrosine + 2 H2O [RHEA:48956]
  [thyroglobulin]-3-iodo-L-tyrosine + [thyroglobulin]-3,5-diiodo-L-tyrosine + H2O2 = [thyroglobulin]-3,3',5-triiodo-L-thyronine + [thyroglobulin]-dehydroalanine + 2 H2O [RHEA:48968]
